MapMan bin: Amino acid metabolism > biosynthesis > shikimate family > phenylalanine and tyrosine
Species: Utricularia gibba
Database: MapMan bin assignment (PLAZA 5.0)
Identifier: 4.1.5.2
Parent bin: Amino acid metabolism > biosynthesis > shikimate family
Child terms with annotated genes: Amino acid metabolism > biosynthesis > shikimate family > phenylalanine and tyrosine > chorismate mutase (2); Amino acid metabolism > biosynthesis > shikimate family > phenylalanine and tyrosine > arogenate dehydrogenase (ADH) (1); Amino acid metabolism > biosynthesis > shikimate family > phenylalanine and tyrosine > arogenate dehydratase (ADT) (4)

Amino acid metabolism > biosynthesis > shikimate family > phenylalanine and tyrosine > chorismate mutase (2):
- unitig_62.g23438
- unitig_52.g17600

Amino acid metabolism > biosynthesis > shikimate family > phenylalanine and tyrosine > arogenate dehydrogenase (ADH) (1):
unitig_37.g12640

Amino acid metabolism > biosynthesis > shikimate family > phenylalanine and tyrosine > arogenate dehydratase (ADT) (4):
unitig_0.g944 unitig_8.g3290 unitig_37.g12681 unitig_22.g6646
